EMBL GEMs Bacillus novalis FJAT 14227: Nitrogen metabolism
Organism: Bacillus novalis FJAT 14227
7 reactions and 6 genes.
The model file names no subsystems; reactions are grouped by the subsystem or pathway that their identifiers have in BiGG, VMH, KEGG or MetaCyc, so a group may be only a fragment of its pathway.

1. Allantoinase (ALLTN), EC 3.5.2.5
   Allantoin + H2O → Allantoate + H+  (cytosol)
   Genes: WP_066091242.1 or WP_066091244.1

2. Carbamate kinase (CBMKr), EC 2.7.2.2
   ATP + CO2 + Ammonium ⇌ ADP + Carbamoyl phosphate + 2 H+  (cytosol)
   Genes: WP_066091227.1

3. Nitrous oxide reductase (nadh) (N2OR), EC 1.7.99.6
   H+ + Nitrous oxide + NADH → H2O + NAD+ + Nitrogen  (cytosol)
   Genes: WP_066089184.1

4. Nitric oxide dioxygenase (NODOx), EC 1.14.12.17
   NADH + 2 Nitric oxide + 2 O2 → H+ + NAD+ + 2 Nitrate  (cytosol)
   Genes: WP_066085930.1

5. Nitric oxide dioxygenase (NODOy), EC 1.14.12.17
   NADPH + 2 Nitric oxide + 2 O2 → H+ + NADP+ + 2 Nitrate  (cytosol)
   Genes: WP_066085930.1

6. Nitrite reductase (cytochrome) periplasmic (NTRIRfcpp)
   8 H+ + Nitrite + 6 Periplasmic cytochromes c type - reduced → 2 H2O + Ammonium + 6 Periplasmic cytochromes c type oxidized  (periplasm)
   Genes: WP_066090989.1

7. Oxamate transcarbamoylase (OXAMTC), EC 2.1.3.5
   Oxalureate + Phosphate → Carbamoyl phosphate + Oxamate  (cytosol)

Genes: WP_066091242.1, WP_066091244.1, WP_066091227.1, WP_066089184.1, WP_066085930.1, WP_066090989.1